Organism: Helicobacter aurati. Proteins placed by automatic annotation (unreviewed entries).

Member: pyruvate, water dikinase (EC 2.7.9.2). Genes: CQA66_06130 (A0A3D8J2D5)
  pyruvate + ATP + H2O = phosphoenolpyruvate + AMP + phosphate + 2 H(+) [RHEA:11364]
Member: triose-phosphate isomerase (EC 5.3.1.1). Genes: CQA66_00490 (A0A3D8J866)
  D-glyceraldehyde 3-phosphate = dihydroxyacetone phosphate [RHEA:18585]

Pathway: gluconeogenesis (carbohydrate biosynthesis) in Helicobacter aurati.
